# Chromatin organisation > post-translational histone modification > histone lysine methylation > histone methylation reader activities > histone H3K9 methylation reader (AGDP1)

Organism: Oryza sativa ssp. indica
Source: MapMan bin assignment (PLAZA 5.0)

Genes assigned to this bin (1):
- OsR498G0509674200.01

Identifier: 12.3.3.9.1
Parent bin: Chromatin organisation > post-translational histone modification > histone lysine methylation > histone methylation reader activities
